Organism: Manihot esculenta
Source: MapMan bin assignment (MapMan store resource 540)

Genes assigned to this bin (1):
- LOC110612502 (probable pyridoxal 5'-phosphate synthase subunit PDX2)

MapMan bin: Coenzyme metabolism > pyridoxalphosphate biosynthesis > pyridoxal 5'-phosphate synthase complex > glutaminase component
Identifier: 7.7.1.2
Parent bin: Coenzyme metabolism > pyridoxalphosphate biosynthesis > pyridoxal 5'-phosphate synthase complex
